A KEGG organism pathway
Organism: Streptomyces laculatispora (Prokaryotes > Bacteria > Actinomycetota > Streptomyces)
The steps and any description are KEGG's general ones. This genome's genes are matched to them by orthology.
Only part of this genome's gene assignments is listed here.

[Reaction sequence 1 (genes listed for only part of it)]
1. L-Glutamate => L-Glutamyl 5-phosphate. ATP + L-Glutamate <=> ADP + L-Glutamyl 5-phosphate (R00239, EC 2.7.2.11). Catalysed by glutamate 5-kinase: proB (P8A22_26400).
2. L-Glutamyl 5-phosphate => L-Glutamate 5-semialdehyde. Reaction R03313.
3. L-Glutamate 5-semialdehyde <=> (S)-1-Pyrroline-5-carboxylate. L-Glutamate 5-semialdehyde <=> (S)-1-Pyrroline-5-carboxylate + H2O (R03314). Non-enzymatic.
4. (S)-1-Pyrroline-5-carboxylate <=> L-Proline. L-Proline + NADP+ <=> (S)-1-Pyrroline-5-carboxylate + NADPH + H+ (R01251, EC 1.5.1.2). Catalysed by pyrroline-5-carboxylate reductase: proC (P8A22_22175).

[Further reactions]
* N-Acetylputrescine => N4-Acetylaminobutanal. N-Acetylputrescine + H2O + Oxygen <=> N4-Acetylaminobutanal + Ammonia + Hydrogen peroxide (R04025, EC 1.4.3.4). Catalysed by monoamine oxidase: P8A22_27070, P8A22_34745.
* (S)-1-Pyrroline-5-carboxylate <=> L-Proline. L-Proline + NAD+ <=> (S)-1-Pyrroline-5-carboxylate + NADH + H+ (R01248, EC 1.5.1.2). Catalysed by pyrroline-5-carboxylate reductase: proC.
* L-Glutamate 5-semialdehyde => L-Glutamate. L-Glutamate 5-semialdehyde + NADP+ + H2O <=> L-Glutamate + NADPH + H+ (R13148, EC 1.2.1.88). Catalysed by 1-pyrroline-5-carboxylate dehydrogenase: pruA (P8A22_10990).
* L-Glutamate 5-semialdehyde => L-Glutamate. L-Glutamate 5-semialdehyde + NAD+ + H2O <=> L-Glutamate + NADH + H+ (R00245, EC 1.2.1.88). Catalysed by 1-pyrroline-5-carboxylate dehydrogenase: pruA.
* (S)-1-Pyrroline-5-carboxylate => L-Glutamate. (S)-1-Pyrroline-5-carboxylate + NAD+ + 2 H2O <=> L-Glutamate + NADH + H+ (R00707, EC 1.2.1.88). Catalysed by 1-pyrroline-5-carboxylate dehydrogenase: pruA.
* L-1-Pyrroline-3-hydroxy-5-carboxylate => Hydroxyproline. Hydroxyproline + NAD+ <=> L-1-Pyrroline-3-hydroxy-5-carboxylate + NADH + H+ (R03291, EC 1.5.1.2). Catalysed by pyrroline-5-carboxylate reductase: proC.
* L-1-Pyrroline-3-hydroxy-5-carboxylate => Hydroxyproline. Hydroxyproline + NADP+ <=> L-1-Pyrroline-3-hydroxy-5-carboxylate + NADPH + H+ (R03293, EC 1.5.1.2). Catalysed by pyrroline-5-carboxylate reductase: proC.
* L-4-Hydroxyglutamate semialdehyde => L-erythro-4-Hydroxyglutamate. L-erythro-4-Hydroxyglutamate + NADH + H+ <=> L-4-Hydroxyglutamate semialdehyde + NAD+ + H2O (R05051, EC 1.2.1.88). Catalysed by 1-pyrroline-5-carboxylate dehydrogenase: pruA.
* L-1-Pyrroline-3-hydroxy-5-carboxylate => L-erythro-4-Hydroxyglutamate. L-1-Pyrroline-3-hydroxy-5-carboxylate + NAD+ + 2 H2O <=> L-erythro-4-Hydroxyglutamate + NADH + H+ (R04444, EC 1.2.1.88). Catalysed by 1-pyrroline-5-carboxylate dehydrogenase: pruA.
* L-1-Pyrroline-3-hydroxy-5-carboxylate => L-erythro-4-Hydroxyglutamate. L-1-Pyrroline-3-hydroxy-5-carboxylate + NADP+ + 2 H2O <=> L-erythro-4-Hydroxyglutamate + NADPH + H+ (R04445, EC 1.2.1.88). Catalysed by 1-pyrroline-5-carboxylate dehydrogenase: pruA.
* D-Proline => 1-Pyrroline-2-carboxylate. D-Proline + Oxygen <=> 1-Pyrroline-2-carboxylate + Hydrogen peroxide (R02894, EC 1.4.3.3). Catalysed by D-amino-acid oxidase: P8A22_04225.
* Peptide => L-Proline. Peptide + H2O <=> L-Proline + Peptide (R00135, EC 3.4.11.5). Catalysed by proline iminopeptidase: pip (P8A22_17085).

[Other genes on the map]
* speB (P8A22_25485): guanidinobutyrase / D-arginase [K25365; EC 3.5.3.7, 3.5.3.10]

The pathway described above: Arginine and proline metabolism - Streptomyces laculatispora
KEGG pathway slai00330
Class: Metabolism > Amino acid metabolism

[Modules complete in this genome]
* Proline biosynthesis, glutamate => proline (M00015)
* Proline metabolism (M00972)
